Pantothenate and CoA biosynthesis - Ictidomys tridecemlineatus (thirteen-lined ground squirrel)
KEGG pathway iti00770
Organism: Ictidomys tridecemlineatus (thirteen-lined ground squirrel) (Eukaryotes > Animals > Mammals > Rodents)
Derived from the reference map by orthology, which does not show that the pathway is active here.
Class: Metabolism > Metabolism of cofactors and vitamins

Coenzyme A biosynthesis, pantothenate => CoA (module M00120, complete in this genome):
1) Pantothenate => D-4'-Phosphopantothenate. ATP + Pantothenate <=> ADP + D-4'-Phosphopantothenate (R03018, EC 2.7.1.33). Catalysed by type II pantothenate kinase: Pank1 (101958509), Pank2 (101961689), Pank3 (101966162).
2) D-4'-Phosphopantothenate => (R)-4'-Phosphopantothenoyl-L-cysteine. ATP + D-4'-Phosphopantothenate + L-Cysteine <=> AMP + Diphosphate + (R)-4'-Phosphopantothenoyl-L-cysteine (R04230, EC 6.3.2.51). Catalysed by phosphopantothenate---cysteine ligase (ATP): Ppcs (101973297).
3) (R)-4'-Phosphopantothenoyl-L-cysteine => Pantetheine 4'-phosphate. (R)-4'-Phosphopantothenoyl-L-cysteine <=> Pantetheine 4'-phosphate + CO2 (R03269, EC 4.1.1.36). Catalysed by phosphopantothenoylcysteine decarboxylase: Scamp5 (101972243).
4) Pantetheine 4'-phosphate <=> Dephospho-CoA. ATP + Pantetheine 4'-phosphate <=> Diphosphate + Dephospho-CoA (R03035, EC 2.7.7.3). Catalysed by phosphopantetheine adenylyltransferase / dephospho-CoA kinase: Coasy (101967739).
5) Dephospho-CoA => CoA. ATP + Dephospho-CoA <=> ADP + CoA (R00130, EC 2.7.1.24). Catalysed by phosphopantetheine adenylyltransferase / dephospho-CoA kinase: Coasy.

Pyrimidine degradation, uracil => beta-alanine, thymine => 3-aminoisobutanoate (module M00046, complete in this genome):
1) Uracil <=> 5,6-Dihydrouracil. 5,6-Dihydrouracil + NADP+ <=> Uracil + NADPH + H+ (R00978, EC 1.3.1.2). Catalysed by dihydropyrimidine dehydrogenase (NADP+): Dpyd (101964470).
2) 5,6-Dihydrouracil => 3-Ureidopropionate. 5,6-Dihydrouracil + H2O <=> 3-Ureidopropionate (R02269, EC 3.5.2.2). Catalysed by dihydropyrimidinase: Dpys (101960513).
3) 3-Ureidopropionate => beta-Alanine. 3-Ureidopropionate + H2O <=> beta-Alanine + CO2 + Ammonia (R00905, EC 3.5.1.6). Catalysed by beta-ureidopropionase: Upb1 (101959848).
4) New starting compound: Thymine => (R)-5,6-Dihydrothymine. (R)-5,6-Dihydrothymine + NADP+ <=> Thymine + NADPH + H+ (R01415, EC 1.3.1.2). Catalysed by dihydropyrimidine dehydrogenase (NADP+): Dpyd.
5) (R)-5,6-Dihydrothymine => (R)-3-Ureidoisobutyrate. (R)-5,6-Dihydrothymine + H2O <=> (R)-3-Ureidoisobutyrate (R03055, EC 3.5.2.2). Catalysed by dihydropyrimidinase: Dpys.
6) (R)-3-Ureidoisobutyrate => (R)-3-Amino-2-methylpropanoate. (R)-3-Ureidoisobutyrate + H2O <=> (R)-3-Amino-2-methylpropanoate + CO2 + Ammonia (R04666, EC 3.5.1.6). Catalysed by beta-ureidopropionase: Upb1.

Further reactions:
  L-Valine <=> 3-Methyl-2-oxobutanoic acid. L-Valine + 2-Oxoglutarate <=> 3-Methyl-2-oxobutanoic acid + L-Glutamate (R01214, EC 2.6.1.42). Catalysed by branched-chain amino acid aminotransferase: Bcat1 (101965742), 101971073, Bcat2 (101975915).
  L-Aspartate => beta-Alanine. L-Aspartate <=> beta-Alanine + CO2 (R00489, EC 4.1.1.11). Catalysed by sulfinoalanine decarboxylase / aspartate 1-decarboxylase: Gadl1 (101958434), Csad (101976159).
  3-Aminopropanal => beta-Alanine. 3-Aminopropanal + NAD+ + H2O <=> beta-Alanine + NADH + H+ (R00904, EC 1.2.1.3). Catalysed by aldehyde dehydrogenase (NAD+): Aldh16a1 (101958611), Aldh1b1 (101967100), Aldh3a2 (101967645), Aldh2 (101968053).
  Pantetheine 4'-phosphate <=> Dephospho-CoA. Dephospho-CoA + H2O <=> Pantetheine 4'-phosphate + AMP (R03036, EC 3.6.1.9). Catalysed by ectonucleotide pyrophosphatase/phosphodiesterase family member 1/3: Enpp3 (101964175), Enpp1 (101964456).
  CoA + Apo-[acyl-carrier protein] => Acyl-carrier protein + Adenosine 3',5'-bisphosphate. CoA + Apo-[acyl-carrier protein] <=> Adenosine 3',5'-bisphosphate + Acyl-carrier protein (R01625, EC 2.7.8.-). Catalysed by 4'-phosphopantetheinyl transferase: Aasdhppt (101977011).
  Pantetheine => Pantetheine 4'-phosphate. ATP + Pantetheine <=> ADP + Pantetheine 4'-phosphate (R02971, EC 2.7.1.33). Catalysed by type II pantothenate kinase: Pank1, Pank2, Pank3.
  Pantetheine => Pantothenate. Pantetheine + H2O <=> Pantothenate + Cysteamine (R02973, EC 3.5.1.92). Catalysed by pantetheine hydrolase: Vnn1 (101961259), Vnn3 (101975131), 101975419.
  N-((R)-Pantothenoyl)-L-cysteine => (R)-4'-Phosphopantothenoyl-L-cysteine. ATP + N-((R)-Pantothenoyl)-L-cysteine <=> ADP + (R)-4'-Phosphopantothenoyl-L-cysteine (R04391, EC 2.7.1.33). Catalysed by type II pantothenate kinase: Pank1, Pank2, Pank3.

Compounds on the reference map, across all species:
CoA; Pyruvate; L-Aspartate; Adenosine 3',5'-bisphosphate; L-Cysteine; beta-Alanine; Uracil; 3-Methyl-2-oxobutanoic acid; L-Valine; Acyl-carrier protein; 5,6-Dihydrouracil; (R)-Pantoate; Spermine; Pantetheine; Pantothenate; Dephospho-CoA; 2-Dehydropantoate; (R)-4-Dehydropantoate; (R)-3,3-Dimethylmalate; Pantetheine 4'-phosphate; 3-Ureidopropionate; D-4'-Phosphopantothenate; Apo-[acyl-carrier protein]; N-((R)-Pantothenoyl)-L-cysteine; (R)-2,3-Dihydroxy-3-methylbutanoate; (R)-4'-Phosphopantothenoyl-L-cysteine; 3-Aminopropanal; Pantothenol; (S)-2-Acetolactate; (R)-4-Phosphopantoate

Modules complete in this genome:
  Pyrimidine degradation, uracil => beta-alanine, thymine => 3-aminoisobutanoate (M00046)
  Coenzyme A biosynthesis, pantothenate => CoA (M00120)

Related pathways:
  Glycolysis / Gluconeogenesis; Pyrimidine metabolism; Alanine, aspartate and glutamate metabolism; Cysteine and methionine metabolism; Arginine and proline metabolism; beta-Alanine metabolism; Propanoate metabolism
